FMN biosynthesis in Neomoorella humiferrea

Class: Cofactor biosynthesis. Proteins placed by automatic annotation (unreviewed entries).

Sub-pathway: FMN from riboflavin (ATP route)
Step 1 of 1: riboflavin kinase (EC 2.7.1.26); FAD synthase (EC 2.7.7.2). Genes: ribF (MOHU_18910, A0A2T0ANK2)
  riboflavin + ATP = FMN + ADP + H(+) [RHEA:14357]
  FMN + ATP + H(+) = FAD + diphosphate [RHEA:17237]
